CDP-diacylglycerol biosynthesis in Rodentibacter genomosp. 1

Class: Phospholipid metabolism. Proteins placed by automatic annotation (unreviewed entries).

Sub-pathway: CDP-diacylglycerol from sn-glycerol 3-phosphate
Step 1 of 3: glycerol-3-phosphate 1-O-acyltransferase (EC 2.3.1.15). Genes: plsB (BKK54_03360, A0A1V3J848)
  sn-glycerol 3-phosphate + an acyl-CoA = a 1-acyl-sn-glycero-3-phosphate + CoA [RHEA:15325]
Step 2 of 3: 1-acylglycerol-3-phosphate O-acyltransferase (EC 2.3.1.51). Genes: BKK54_06690 (A0A1V3J577)
  a 1-acyl-sn-glycero-3-phosphate + an acyl-CoA = a 1,2-diacyl-sn-glycero-3-phosphate + CoA [RHEA:19709]
Step 3 of 3: phosphatidate cytidylyltransferase (EC 2.7.7.41). Genes: BKK54_03970 (A0A1V3J7K0)
  a 1,2-diacyl-sn-glycero-3-phosphate + CTP + H(+) = a CDP-1,2-diacyl-sn-glycerol + diphosphate [RHEA:16229]
